1-deoxy-D-xylulose 5-phosphate biosynthesis in Marinobacter nauticus VT8

Class: Metabolic intermediate biosynthesis. Proteins placed by automatic annotation (unreviewed entries).

Sub-pathway: 1-deoxy-D-xylulose 5-phosphate from D-glyceraldehyde 3-phosphate and pyruvate
Step 1 of 1: 1-deoxy-D-xylulose-5-phosphate synthase (EC 2.2.1.7). Genes: dxs (Maqu_2438, A1U3E4)
  D-glyceraldehyde 3-phosphate + pyruvate + H(+) = 1-deoxy-D-xylulose 5-phosphate + CO2 [RHEA:12605]
